L-tryptophan degradation via kynurenine pathway in Mariniblastus fucicola

Class: Amino-acid degradation. Proteins placed by automatic annotation (unreviewed entries).

Sub-pathway: L-kynurenine from L-tryptophan
Step 1 of 2: tryptophan 2,3-dioxygenase (EC 1.13.11.11). Genes: kynA (MFFC18_35620, A0A5B9PLW1)
  L-tryptophan + O2 = N-formyl-L-kynurenine [RHEA:24536]
